Polycomb repressive complex - Vulpes vulpes (red fox)
KEGG pathway vvp03083
Organism: Vulpes vulpes (red fox) (Eukaryotes > Animals > Mammals > Carnivora)
Genes are placed on KEGG's reference pathway by orthology. The organism may not use every step.
Class: Genetic Information Processing > Chromosome

Genes
SKP1 (112917057): S-phase kinase-associated protein 1 [K03094]
CSNK2B (112913601): casein kinase II subunit beta [K03115]
MAX (112927173): protein max isoform X1 [K04453]
CREBBP (112923265): CREB-binding protein isoform X1 [K04498; EC 2.3.1.48]
EP300 (112934069): histone acetyltransferase p300 isoform X1 [K04498; EC 2.3.1.48]
TFDP1 (112927445): transcription factor Dp-1 [K04683]
HDAC2 (112925191): histone deacetylase 2 [K06067; EC 3.5.1.98]
HDAC1 (112931745): histone deacetylase 1 [K06067; EC 3.5.1.98]
UBE2D3 (112908348): ubiquitin-conjugating enzyme E2 D3 [K06689; EC 2.3.2.23]
UBE2D1 (112931056): ubiquitin-conjugating enzyme E2 D1 [K06689; EC 2.3.2.23]
UBE2D2 (112933973): ubiquitin-conjugating enzyme E2 D2 isoform X1 [K06689; EC 2.3.2.23]
BAP1 (112910553): ubiquitin carboxyl-terminal hydrolase BAP1 [K08588; EC 3.4.19.12]
YY2 (112919117): transcription factor YY2 [K09201]
YY1 (112930237): transcriptional repressor protein YY1 [K09201]
E2F6 (112927708): transcription factor E2F6 isoform X1 [K09390]
FOXK2 (112920586): LOW QUALITY PROTEIN: forkhead box protein K2 [K09404]
FOXK1 (112929316): forkhead box protein K1 [K09404]
OGT (112907620): UDP-N-acetylglucosamine--peptide N-acetylglucosaminyltransferase 110 kDa subunit isoform X1 [K09667; EC 2.4.1.255]
KDM2A (112924192): lysine-specific demethylase 2A isoform X1 [K10276; EC 1.14.11.27]
KDM2B (112935168): lysine-specific demethylase 2B isoform X1 [K10276; EC 1.14.11.27]
RING1 (112913878): E3 ubiquitin-protein ligase RING1 [K10695; EC 2.3.2.27]
RNF2 (112921821): E3 ubiquitin-protein ligase RING2 [K10695; EC 2.3.2.27]
RBBP4 (112931682): histone-binding protein RBBP4 isoform X1 [K10752]
EZH2 (112934818): histone-lysine N-methyltransferase EZH2 isoform X1 [K11430; EC 2.1.1.356]
CBX2 (112920672): chromobox protein homolog 2 [K11451]
CBX4 (112920869): E3 SUMO-protein ligase CBX4 [K11452; EC 2.3.2.-]
CBX6 (112908728): chromobox protein homolog 6 [K11453]
CBX7 (112934081): chromobox protein homolog 7 isoform X1 [K11454]
CBX8 (112920867): chromobox protein homolog 8 [K11455]
PHC1 (112917298): polyhomeotic-like protein 1 isoform X1 [K11456]
PHC2 (112931740): polyhomeotic-like protein 2 isoform X1 [K11457]
PHC3 (112926661): polyhomeotic-like protein 3 isoform X1 [K11458]
BMI1 (112931103): polycomb complex protein BMI-1 [K11459]
PCGF2 (112917802): polycomb group RING finger protein 2 isoform X1 [K11460]
SCMH1 (112908216): polycomb protein SCMH1 isoform X1 [K11461]
EED (112932304): polycomb protein EED isoform X1 [K11462]
SUZ12 (112933114): polycomb protein SUZ12 isoform X1 [K11463]
SCML1 (112919138): sex comb on midleg-like protein 1 isoform X1 [K11464]
SCML2 (112919136): sex comb on midleg-like protein 2 isoform X1 [K11465]
PHF1 (112913891): PHD finger protein 1 isoform X1 [K11467]
YAF2 (112921205): YY1-associated factor 2 [K11468]
RYBP (112913314): RING1 and YY1-binding protein [K11469]
PCGF6 (112915668): polycomb group RING finger protein 6 isoform X1 [K11470]
ASXL2 (112908460): putative Polycomb group protein ASXL2 [K11471]
ASXL3 (112918777): putative Polycomb group protein ASXL3 [K11471]
ASXL1 (112928256): putative Polycomb group protein ASXL1 isoform X1 [K11471]
JARID2 (112920531): protein Jumonji [K11478]
AURKB (112924873): aurora kinase B isoform X1 [K11479; EC 2.7.11.1]
MTF2 (112918431): metal-response element-binding transcription factor 2 isoform X1 [K11485]
PHF19 (112923106): PHD finger protein 19 isoform X1 [K11486]
PCGF1 (112916711): polycomb group RING finger protein 1 isoform X1 [K11487]
PCGF3 (112918739): polycomb group RING finger protein 3 isoform X1 [K11488]
PCGF5 (112913822): polycomb group RING finger protein 5 isoform X1 [K11489]
112909797: chromobox protein homolog 3-like [K11586]
CBX3 (112915700): chromobox protein homolog 3 isoform X1 [K11586]
112922041: chromobox protein homolog 3-like isoform X1 [K11586]
RBBP7 (112919142): histone-binding protein RBBP7 isoform X1 [K11659]
DCAF7 (112920700): DDB1- and CUL4-associated factor 7 [K11805]
USP7 (112923306): ubiquitin carboxyl-terminal hydrolase 7 isoform X1 [K11838; EC 3.4.19.12]
USP16 (112909480): ubiquitin carboxyl-terminal hydrolase 16 [K11844; EC 3.4.19.12]
USP45 (112923139): ubiquitin carboxyl-terminal hydrolase 45 [K11844; EC 3.4.19.12]
TEX10 (112930877): pre-rRNA-processing protein IPI1 [K14827]
WDR5B (112913493): WD repeat-containing protein 5B [K14963]
WDR5 (112935884): WD repeat-containing protein 5 [K14963]
HCFC1 (112911506): host cell factor 1 isoform X1 [K14966]
EZH1 (112910738): histone-lysine N-methyltransferase EZH1 isoform X1 [K17451; EC 2.1.1.356]
AEBP2 (112917242): zinc finger protein AEBP2 isoform X1 [K17452]
AUTS2 (112934096): autism susceptibility gene 2 protein isoform X1 [K23214]
112912276: BCL-6 corepressor-like [K23215]
112912531: BCL-6 corepressor-like [K23215]
BCOR (112929977): BCL-6 corepressor isoform X1 [K23215]
MBD5 (112926860): methyl-CpG-binding domain protein 5 isoform X1 [K23219]
MGA (112919973): MAX gene-associated protein isoform X1 [K23399]
BCORL1 (112934627): BCL-6 corepressor-like protein 1 isoform X1 [K26199]
FBRS (112929347): LOW QUALITY PROTEIN: probable fibrosin-1 [K26253]
EPOP (112917805): elongin BC and Polycomb repressive complex 2-associated protein [K26259]
LCOR (112914315): ligand-dependent corepressor isoform X1 [K26260]
SFMBT1 (112910157): scm-like with four MBT domains protein 1 [K26269]
SFMBT2 (112933573): scm-like with four MBT domains protein 2 [K26269]
MBD6 (112922342): methyl-CpG-binding domain protein 6 isoform X1 [K26585]
